Oxidative Phosphorylation in Robiginitalea biformata HTCC2501
Subsystem of EMBL GEMs Robiginitalea biformata HTCC2501, a genome-scale metabolic model of Robiginitalea biformata HTCC2501. It holds 14 reactions and 14 genes.
The model file names no subsystems; reactions are grouped by the subsystem or pathway that their identifiers have in BiGG, VMH, KEGG or MetaCyc, so a group may be only a fragment of its pathway.

1. Glycerol-3-phosphate dehydrogenase (ubiquinone-8)
   Glycerol 3-phosphate + Ubiquinone-8 → Dihydroxyacetone phosphate + Ubiquinol-8  (cytosol)
   Genes: WP_015753528.1

2. Glycerol-3-phosphate dehydrogenase (menaquinone-8)
   Glycerol 3-phosphate + Menaquinone 8 → Dihydroxyacetone phosphate + Menaquinol 8  (cytosol)
   Genes: WP_015753528.1

3. Glucose dehydrogenase (ubiquinone-8 as acceptor) (periplasm)
   Ubiquinone-8 [cytosol] + D-Glucose [periplasm] + H2O [periplasm] → Ubiquinol-8 [cytosol] + D-Gluconate [periplasm] + H+ [periplasm]
   Genes: WP_015753372.1 or WP_015755293.1 or WP_015755504.1

4. Hydrogenase (ubiquinone-8: 2 protons) (periplasm)
   2 H+ [cytosol] + H2 [cytosol] + Ubiquinone-8 [cytosol] → Ubiquinol-8 [cytosol] + 2 H+ [periplasm]
   Genes: WP_012813797.1 and WP_049764813.1

5. Hydrogenase (menaquinone8: 2 protons) (periplasm)
   2 H+ [cytosol] + H2 [cytosol] + Menaquinone 8 [cytosol] → Menaquinol 8 [cytosol] + 2 H+ [periplasm]
   Genes: WP_012813797.1 and WP_049764813.1

6. L-Lactate dehydrogenase (ubiquinone), EC 1.1.2.3
   L-Lactate + Ubiquinone-8 → Pyruvate + Ubiquinol-8  (cytosol)
   Genes: WP_015755384.1

7. L-Lactate dehydrogenase (menaquinone), EC 1.1.2.3
   L-Lactate + Menaquinone 8 → Menaquinol 8 + Pyruvate  (cytosol)
   Genes: WP_015755384.1

8. NADH dehydrogenase (menaquinone-8 & 0 protons)
   H+ + Menaquinone 8 + NADH → Menaquinol 8 + NAD+  (cytosol)
   Genes: WP_015755755.1

9. NADH dehydrogenase (ubiquinone-8 )
   H+ + NADH + Ubiquinone-8 → NAD+ + Ubiquinol-8  (cytosol)
   Genes: WP_015755755.1

10. Thioredoxin reductase (NADPH), EC 1.8.1.9
   H+ + NADPH + Oxidized thioredoxin → NADP+ + Reduced thioredoxin  (cytosol)
   Genes: WP_012813676.1 or WP_015753672.1 or WP_015754348.1 or WP_015755354.1 or WP_015755744.1 or (WP_012813676.1 and WP_015755354.1) or (WP_015755354.1 and WP_041326875.1)

11. Glycerol-3-phosphate dehydrogenase (demethylmenaquinone-8), EC 1.1.99.5
   2-Demethylmenaquinone 8 + Glycerol 3-phosphate → 2-Demethylmenaquinol 8 + Dihydroxyacetone phosphate  (cytosol)
   Genes: WP_015753528.1

12. Thiosulfate Dehydrogenase Demethylmenaquinol 8  periplasm
   2-Demethylmenaquinol 8 [cytosol] + 2 H+ [periplasm] + Thiosulfate [periplasm] → 2-Demethylmenaquinone 8 [cytosol] + 2 H+ [cytosol] + Hydrogen sulfide [periplasm] + Sulfite [periplasm]

13. Hydrogenase (Demethylmenaquinone-8: 2 protons) (periplasm), EC 1.18.99.1
   2-Demethylmenaquinone 8 [cytosol] + 2 H+ [cytosol] + H2 [cytosol] → 2-Demethylmenaquinol 8 [cytosol] + 2 H+ [periplasm]
   Genes: WP_012813797.1 and WP_049764813.1

14. NADH dehydrogenase (demethylmenaquinone-8 & 0 protons)
   2-Demethylmenaquinone 8 + H+ + NADH → 2-Demethylmenaquinol 8 + NAD+  (cytosol)
   Genes: WP_015755755.1

Genes: WP_015753528.1, WP_015753372.1, WP_015755293.1, WP_015755504.1, WP_012813797.1, WP_049764813.1, WP_015755384.1, WP_015755755.1, WP_012813676.1, WP_015753672.1, WP_015754348.1, WP_015755354.1, WP_015755744.1, WP_041326875.1